Tricarboxylic acid cycle in Pseudoalteromonas amylolytica

Class: Carbohydrate metabolism. Proteins placed by automatic annotation (unreviewed entries).

Sub-pathway: isocitrate from oxaloacetate
Step 1 of 2: citrate synthase (unknown stereospecificity) (EC 2.3.3.16); citrate (Si)-synthase (EC 2.3.3.1). Genes: BET10_11345 (A0A1S1N047)
  oxaloacetate + acetyl-CoA + H2O = citrate + CoA + H(+) [RHEA:16845]
Step 1 of 2: citrate synthase (unknown stereospecificity) (EC 2.3.3.16); citrate (Si)-synthase (EC 2.3.3.1); 2-methylcitrate synthase (EC 2.3.3.5). Genes: BET10_14885 (A0A1S1MXD6)
  oxaloacetate + acetyl-CoA + H2O = citrate + CoA + H(+) [RHEA:16845]
  propanoyl-CoA + oxaloacetate + H2O = (2S,3S)-2-methylcitrate + CoA + H(+) [RHEA:23780]
Step 2 of 2: aconitate hydratase (EC 4.2.1.3). Genes: BET10_17585 (A0A1S1MQS3)
  citrate = D-threo-isocitrate [RHEA:10336]
Step 2 of 2: aconitate hydratase (EC 4.2.1.3); 2-methylisocitrate dehydratase (EC 4.2.1.99). Genes: BET10_16970 (A0A1S1MTH7)
  citrate = D-threo-isocitrate [RHEA:10336]
  (2S,3R)-3-hydroxybutane-1,2,3-tricarboxylate = 2-methyl-cis-aconitate + H2O [RHEA:17941]

Sub-pathway: succinate from succinyl-CoA (ligase route)
Step 1 of 1: succinate--CoA ligase (ADP-forming) (EC 6.2.1.5); succinate--CoA ligase (GDP-forming) (EC 6.2.1.4). Genes: sucC (BET10_11380, A0A1S1MWM6), sucD (BET10_11385, A0A1S1MZ16)
  succinate + ATP + CoA = succinyl-CoA + ADP + phosphate [RHEA:17661]
  GTP + succinate + CoA = succinyl-CoA + GDP + phosphate [RHEA:22120]

Sub-pathway: fumarate from succinate (eukaryal route)
Step 1 of 1: succinate dehydrogenase (EC 1.3.5.1). Genes: BET10_11360 (A0A1S1MWY3)
  a quinone + succinate = fumarate + a quinol [RHEA:40523]

Sub-pathway: (S)-malate from fumarate
Step 1 of 1: fumarate hydratase (EC 4.2.1.2). Genes: aspA (BET10_05255, A0A1S1N1I2)
  (S)-malate = fumarate + H2O [RHEA:12460]

Not placed at a step:
Other members. Genes: BET10_11355 (A0A1S1MWZ6)
